16bestgem Saccharina latissima FEMALE: photosynthesis light reactions
Organism: Saccharina latissima
3 reactions and 14 genes.

reaction | equation | compartment | EC | gene rule | PMID
ferredoxin-NADP+ reductase | NADP+ + H+ + 2 a reduced ferredoxin [iron-sulfur] cluster <=> 2 an oxidized ferredoxin [iron-sulfur] cluster + NADPH | extracellular | - | (S_latissima_F_contig1157_1259_1) or (S_latissima_F_contig1531_3734_1) | -
Q-cycle | a plastoquinol [cytosol] + 2 an oxidized plastocyanin [cytosol] + 2 H+ [extracellular] => a plastoquinone [cytosol] + 2 a reduced plastocyanin [cytosol] + 4 H+ [cytosol] | several | - | (S_latissima_F_contig2822_8815_1) or (S_latissima_F_contig2822_8816_1) or (S_latissima_F_contig950_17256_1) or (S_latissima_F_contig3385_10109_1) or (S_latissima_F_contig10_28_1) | -
H2O:plastoquinone reductase (light-dependent) | hν [cytosol] + 2 a plastoquinone [cytosol] + 4 H+ [extracellular] + 2 H2O [cytosol] => 2 a plastoquinol [cytosol] + 4 H+ [cytosol] + dioxygen [cytosol] | several | - | (S_latissima_F_contig3385_10115_1) or (S_latissima_F_contig69_14704_1) or (S_latissima_F_contig2498_7828_1) or (S_latissima_F_contig4255_11550_1) or (S_latissima_F_contig666_14422_1) or (S_latissima_F_contig3953_11043_1) or (S_latissima_F_contig4299_11595_1) | -